Tetrahydrofolylpolyglutamate biosynthesis in Colletotrichum sidae

Class: Cofactor biosynthesis. Proteins placed by automatic annotation (unreviewed entries).

Member: tetrahydrofolate synthase (EC 6.3.2.17). Genes: met-6-0 (C8034_v009737, A0A4R8PXU2), met-6-1 (C8034_v009738, A0A4V3HQF4)
  (6S)-5,6,7,8-tetrahydrofolyl-(gamma-L-Glu)(n) + L-glutamate + ATP = (6S)-5,6,7,8-tetrahydrofolyl-(gamma-L-Glu)(n+1) + ADP + phosphate + H(+) [RHEA:10580]
Member: dihydrofolate synthase (EC 6.3.2.12). Genes: fol3 (C8034_v008737, A0A4R8TP53)
  7,8-dihydropteroate + L-glutamate + ATP = 7,8-dihydrofolate + ADP + phosphate + H(+) [RHEA:23584]
